Pathway: Proteasome - Grus americana (Whooping crane)
KEGG pathway game03050
Organism: Grus americana (Whooping crane) (Eukaryotes > Animals > Birds > other Neoaves)
Genes are placed on KEGG's reference pathway by orthology. The organism may not use every step.
Only part of this genome's gene assignments is listed here.
Class: Genetic Information Processing > Folding, sorting and degradation

## Genes
PSMA1 (129207295): 20S proteasome subunit alpha 6 [K02725; EC 3.4.25.1]
PSMA2 (129203275): 20S proteasome subunit alpha 2 [K02726; EC 3.4.25.1]
PSMA3 (129207230): 20S proteasome subunit alpha 7 [K02727; EC 3.4.25.1]
PSMA4 (129210979): 20S proteasome subunit alpha 3 [K02728; EC 3.4.25.1]
PSMA5 (129196441): 20S proteasome subunit alpha 5 [K02729; EC 3.4.25.1]
PSMA6 (129207401): 20S proteasome subunit alpha 1 [K02730; EC 3.4.25.1]
PSMA7 (129214385): 20S proteasome subunit alpha 4 [K02731; EC 3.4.25.1]
PSMB1 (129204130): 20S proteasome subunit beta 6 [K02732; EC 3.4.25.1]
PSMB2 (129195919): 20S proteasome subunit beta 4 [K02734; EC 3.4.25.1]
PSMB3 (129195690): 20S proteasome subunit beta 3 [K02735; EC 3.4.25.1]
PSMB4 (129197826): 20S proteasome subunit beta 7 [K02736; EC 3.4.25.1]
PSMB7 (129215556): 20S proteasome subunit beta 2 [K02739; EC 3.4.25.1]
PSMD2 (129209840): 26S proteasome regulatory subunit N1 [K03028]
PSMD4 (129197532): 26S proteasome regulatory subunit N10 [K03029]
PSMD14 (129208110): 26S proteasome regulatory subunit N11 [K03030]
PSMD1 (129209781): 26S proteasome regulatory subunit N2 [K03032]
PSMD3 (129195600): 26S proteasome regulatory subunit N3 [K03033]
PSMD12 (129214682): 26S proteasome regulatory subunit N5 [K03035]
PSMD11 (129195482): 26S proteasome regulatory subunit N6 [K03036]
PSMD6 (129211167): 26S proteasome regulatory subunit N7 [K03037]
PSMD7 (129212509): 26S proteasome regulatory subunit N8 [K03038]
PSMD13 (129207455): 26S proteasome regulatory subunit N9 [K03039]
PSMC2 (129212119): 26S proteasome regulatory subunit T1 [K03061]
PSMC1 (129207672): 26S proteasome regulatory subunit T2 [K03062]
PSMC6 (129207092): 26S proteasome regulatory subunit T4 [K03064]
PSMC3 (129206775): 26S proteasome regulatory subunit T5 [K03065]
IFNG (129214507): interferon gamma [K04687]
ADRM1 (129214040): 26S proteasome regulatory subunit N13 [K06691]
PSME3 (129195508): proteasome activator subunit 3 (PA28 gamma) [K06698]
PSME4 (129204428): proteasome activator subunit 4 [K06699]
PSMF1 (129214109): proteasome inhibitor subunit 1 (PI31) [K06700]
POMP (129201433): proteasome maturation protein [K11599]
